# Terpenoid backbone biosynthesis - Providencia zhijiangensis
KEGG pathway pzj00900
Organism: Providencia zhijiangensis (Prokaryotes > Bacteria > Enterobacteria > Providencia)
Projected from a reference pathway through KEGG orthologs, so not all of it need apply to this organism.
Only part of this genome's gene assignments is listed here.
Class: Metabolism > Metabolism of terpenoids and polyketides

C5 isoprenoid biosynthesis, non-mevalonate pathway (module M00096, complete in this genome):
1. D-Glyceraldehyde 3-phosphate + Pyruvate <=> 1-Deoxy-D-xylulose 5-phosphate. Pyruvate + D-Glyceraldehyde 3-phosphate <=> 1-Deoxy-D-xylulose 5-phosphate + CO2 (R05636, EC 2.2.1.7). Catalysed by 1-deoxy-D-xylulose-5-phosphate synthase: dxs (QS795_003165).
2. 1-Deoxy-D-xylulose 5-phosphate => 2-C-Methyl-D-erythritol 4-phosphate. 2-C-Methyl-D-erythritol 4-phosphate + NADP+ <=> 1-Deoxy-D-xylulose 5-phosphate + NADPH + H+ (R05688, EC 1.1.1.267). Catalysed by 1-deoxy-D-xylulose-5-phosphate reductoisomerase: ispC (QS795_013690).
3. 2-C-Methyl-D-erythritol 4-phosphate => 4-(Cytidine 5'-diphospho)-2-C-methyl-D-erythritol. 2-C-Methyl-D-erythritol 4-phosphate + CTP <=> 4-(Cytidine 5'-diphospho)-2-C-methyl-D-erythritol + Diphosphate (R05633, EC 2.7.7.60). Catalysed by 2-C-methyl-D-erythritol 4-phosphate cytidylyltransferase: ispD (QS795_013470).
4. 4-(Cytidine 5'-diphospho)-2-C-methyl-D-erythritol => 2-Phospho-4-(cytidine 5'-diphospho)-2-C-methyl-D-erythritol. 4-(Cytidine 5'-diphospho)-2-C-methyl-D-erythritol + ATP <=> 2-Phospho-4-(cytidine 5'-diphospho)-2-C-methyl-D-erythritol + ADP (R05634, EC 2.7.1.148). Catalysed by 4-diphosphocytidyl-2-C-methyl-D-erythritol kinase: ispE (QS795_007510).
5. 2-Phospho-4-(cytidine 5'-diphospho)-2-C-methyl-D-erythritol => 2-C-Methyl-D-erythritol 2,4-cyclodiphosphate. 2-Phospho-4-(cytidine 5'-diphospho)-2-C-methyl-D-erythritol <=> 2-C-Methyl-D-erythritol 2,4-cyclodiphosphate + CMP (R05637, EC 4.6.1.12). Catalysed by 2-C-methyl-D-erythritol 2,4-cyclodiphosphate synthase: ispF (QS795_013465).
6. 2-C-Methyl-D-erythritol 2,4-cyclodiphosphate => 1-Hydroxy-2-methyl-2-butenyl 4-diphosphate. 2-C-Methyl-D-erythritol 2,4-cyclodiphosphate + 2 Reduced ferredoxin <=> 1-Hydroxy-2-methyl-2-butenyl 4-diphosphate + H2O + 2 Oxidized ferredoxin (R08689, EC 1.17.7.1). Catalysed by (E)-4-hydroxy-3-methylbut-2-enyl-diphosphate synthase: ispG (QS795_011415). Alternatively: 1-Hydroxy-2-methyl-2-butenyl 4-diphosphate + H2O + Oxidized flavodoxin <=> 2-C-Methyl-D-erythritol 2,4-cyclodiphosphate + Reduced flavodoxin (R10859, EC 1.17.7.3). Catalysed by (E)-4-hydroxy-3-methylbut-2-enyl-diphosphate synthase: ispG.
7. 1-Hydroxy-2-methyl-2-butenyl 4-diphosphate => Isopentenyl diphosphate. 1-Hydroxy-2-methyl-2-butenyl 4-diphosphate + 2 Reduced ferredoxin + 2 H+ <=> Isopentenyl diphosphate + 2 Oxidized ferredoxin + H2O (R05884, EC 1.17.7.4). Catalysed by 4-hydroxy-3-methylbut-2-en-1-yl diphosphate reductase: ispH (QS795_002925).
8. Isopentenyl diphosphate <=> Dimethylallyl diphosphate (R01123, EC 5.3.3.2). Catalysed by isopentenyl-diphosphate Delta-isomerase: idi (QS795_002525).

C10-C20 isoprenoid biosynthesis, bacteria (module M00364, complete in this genome):
1. Dimethylallyl diphosphate + Isopentenyl diphosphate => Geranyl diphosphate. Dimethylallyl diphosphate + Isopentenyl diphosphate <=> Diphosphate + Geranyl diphosphate (R01658, EC 2.5.1.1). Catalysed by farnesyl diphosphate synthase: ispA (QS795_003170).
2. Geranyl diphosphate + Isopentenyl diphosphate => trans,trans-Farnesyl diphosphate. Geranyl diphosphate + Isopentenyl diphosphate <=> Diphosphate + trans,trans-Farnesyl diphosphate (R02003, EC 2.5.1.10). Catalysed by farnesyl diphosphate synthase: ispA.
3. trans,trans-Farnesyl diphosphate + Isopentenyl diphosphate => Geranylgeranyl diphosphate. Reaction R02061.

Further reactions:
* 1-Hydroxy-2-methyl-2-butenyl 4-diphosphate => Dimethylallyl diphosphate. Dimethylallyl diphosphate + 2 Oxidized ferredoxin + H2O <=> 1-Hydroxy-2-methyl-2-butenyl 4-diphosphate + 2 Reduced ferredoxin + 2 H+ (R08210, EC 1.17.7.4). Catalysed by 4-hydroxy-3-methylbut-2-en-1-yl diphosphate reductase: ispH.
* trans,trans-Farnesyl diphosphate => di-trans,poly-cis-Undecaprenyl diphosphate. trans,trans-Farnesyl diphosphate + 8 Isopentenyl diphosphate <=> di-trans,poly-cis-Undecaprenyl diphosphate + 8 Diphosphate (R06447, EC 2.5.1.31). Catalysed by undecaprenyl diphosphate synthase: uppS (QS795_013685).
* trans,trans-Farnesyl diphosphate => all-trans-Octaprenyl diphosphate. trans,trans-Farnesyl diphosphate + 5 Isopentenyl diphosphate <=> all-trans-Octaprenyl diphosphate + 5 Diphosphate (R09248, EC 2.5.1.90). Catalysed by octaprenyl-diphosphate synthase: ispB (QS795_015885).

Modules complete in this genome:
* C10-C20 isoprenoid biosynthesis, bacteria (M00364)
* C5 isoprenoid biosynthesis, non-mevalonate pathway (M00096)
